Citrate cycle (TCA cycle) - Campylobacter coli RM1875
KEGG pathway ccf00020
Organism: Campylobacter coli RM1875 (Prokaryotes > Bacteria > Campylobacterota > Campylobacter)
The steps and any description are KEGG's general ones. This genome's genes are matched to them by orthology.
Class: Metabolism > Carbohydrate metabolism

The citrate cycle (TCA cycle, Krebs cycle) is an important aerobic pathway for the final steps of the oxidation of carbohydrates and fatty acids. The cycle starts with acetyl-CoA, the activated form of acetate, derived from glycolysis and pyruvate oxidation for carbohydrates and from beta oxidation of fatty acids. The two-carbon acetyl group in acetyl-CoA is transferred to the four-carbon compound of oxaloacetate to form the six-carbon compound of citrate. In a series of reactions two carbons in citrate are oxidized to CO2 and the reaction pathway supplies NADH for use in the oxidative phosphorylation and other metabolic processes. The pathway also supplies important precursor metabolites including 2-oxoglutarate. At the end of the cycle the remaining four-carbon part is transformed back to oxaloacetate. According to the genome sequence data, many organisms seem to lack genes for the full cycle, but contain genes for specific segments.

## Citrate cycle, first carbon oxidation, oxaloacetate => 2-oxoglutarate (module M00010, complete in this genome)
1) Oxaloacetate + Acetyl-CoA <=> Citrate. Citrate + CoA <=> Acetyl-CoA + H2O + Oxaloacetate (R00351, EC 2.3.3.1, 2.3.3.5). Catalysed by citrate synthase: gltA (YSQ_09610); 2-methylcitrate synthase: YSQ_08565.
2) Citrate <=> Isocitrate. Citrate <=> cis-Aconitate + H2O (R01325, EC 4.2.1.3). Catalysed by aconitate hydratase 2 / 2-methylisocitrate dehydratase: YSQ_05230. Then: Isocitrate <=> cis-Aconitate + H2O (R01900, EC 4.2.1.3). Catalysed by aconitate hydratase 2 / 2-methylisocitrate dehydratase: YSQ_05230. Alternatively: Citrate <=> Isocitrate (R01324, EC 4.2.1.3). Catalysed by aconitate hydratase 2 / 2-methylisocitrate dehydratase: YSQ_05230.
3) Isocitrate => 2-Oxoglutarate. Isocitrate + NADP+ <=> Oxalosuccinate + NADPH + H+ (R01899, EC 1.1.1.42). Catalysed by isocitrate dehydrogenase: YSQ_07200. Then: Oxalosuccinate <=> 2-Oxoglutarate + CO2 (R00268, EC 1.1.1.42). Catalysed by isocitrate dehydrogenase: YSQ_07200. Alternatively: Isocitrate + NADP+ <=> 2-Oxoglutarate + CO2 + NADPH + H+ (R00267, EC 1.1.1.42). Catalysed by isocitrate dehydrogenase: YSQ_07200.

## Citrate cycle (TCA cycle, Krebs cycle) (module M00009, partly present)
1) Acetyl-CoA + Oxaloacetate <=> Citrate. Reaction R00351 (gltA, YSQ_08565), as in step 1 of module M00010.
2) Citrate <=> Isocitrate. Reaction R01325 (YSQ_05230), as in step 2 of module M00010. Then: Reaction R01900 (YSQ_05230), as in step 2 of module M00010. Alternatively: Reaction R01324 (YSQ_05230), as in step 2 of module M00010.
3) Isocitrate => 2-Oxoglutarate. Reaction R01899 (YSQ_07200), as in step 3 of module M00010. Then: Reaction R00268 (YSQ_07200), as in step 3 of module M00010. Alternatively: Reaction R00267 (YSQ_07200), as in step 3 of module M00010.
4) 2-Oxoglutarate + Enzyme N6-(lipoyl)lysine => [Dihydrolipoyllysine-residue succinyltransferase] S-succinyldihydrolipoyllysine. Reaction R00621 then R03316 or R01700. No gene is listed for this step.
5) [Dihydrolipoyllysine-residue succinyltransferase] S-succinyldihydrolipoyllysine <=> Succinyl-CoA + Enzyme N6-(dihydrolipoyl)lysine. Reaction R02570. No gene is listed for this step.
6) Enzyme N6-(dihydrolipoyl)lysine <=> Enzyme N6-(lipoyl)lysine. Reaction R07618. No gene is listed for this step.
  Alternative to steps 4-5: 2-Oxoglutarate <=> Succinyl-CoA. 2 Reduced ferredoxin + Succinyl-CoA + CO2 + 2 H+ <=> 2 Oxidized ferredoxin + 2-Oxoglutarate + CoA (R01197, EC 1.2.7.11, 1.2.7.3). Catalysed by 2-oxoglutarate/2-oxoacid ferredoxin oxidoreductase subunit alpha: YSQ_07175; 2-oxoglutarate/2-oxoacid ferredoxin oxidoreductase subunit beta: YSQ_07170; 2-oxoglutarate ferredoxin oxidoreductase subunit delta: oorD (YSQ_07180); 2-oxoglutarate ferredoxin oxidoreductase subunit gamma: oorC (YSQ_07165).
7) Succinyl-CoA <=> Succinate. ATP + Succinate + CoA <=> ADP + Orthophosphate + Succinyl-CoA (R00405, EC 6.2.1.5). Catalysed by succinyl-CoA synthetase alpha subunit: YSQ_07185; succinyl-CoA synthetase beta subunit: sucC (YSQ_07190).
8) Succinate <=> Fumarate. Quinone + Succinate <=> Hydroquinone + Fumarate (R02164, EC 1.3.5.1). Catalysed by succinate dehydrogenase flavoprotein subunit: YSQ_07840; succinate dehydrogenase iron-sulfur subunit: frdB (YSQ_07835); succinate dehydrogenase subunit C: YSQ_07845.
9) Fumarate <=> (S)-Malate. (S)-Malate <=> Fumarate + H2O (R01082, EC 4.2.1.2). Catalysed by fumarate hydratase, class II: fumC (YSQ_02030).
10) (S)-Malate => Oxaloacetate. (S)-Malate + NAD+ <=> Oxaloacetate + NADH + H+ (R00342, EC 1.1.1.37). Catalysed by malate dehydrogenase: YSQ_07195. Alternatively: (S)-Malate + Quinone <=> Oxaloacetate + Hydroquinone (R00361, EC 1.1.5.4). Catalysed by malate dehydrogenase (quinone): YSQ_07920.

## Further reactions
  Pyruvate <=> Acetyl-CoA. 2 Reduced ferredoxin + Acetyl-CoA + CO2 + 2 H+ <=> 2 Oxidized ferredoxin + Pyruvate + CoA (R01196, EC 1.2.7.1, 1.2.7.11). Catalysed by 2-oxoglutarate/2-oxoacid ferredoxin oxidoreductase subunit alpha: YSQ_07175; 2-oxoglutarate/2-oxoacid ferredoxin oxidoreductase subunit beta: YSQ_07170; pyruvate-ferredoxin/flavodoxin oxidoreductase: YSQ_01530.
  Oxaloacetate => Phosphoenolpyruvate. ATP + Oxaloacetate <=> ADP + Phosphoenolpyruvate + CO2 (R00341, EC 4.1.1.49). Catalysed by phosphoenolpyruvate carboxykinase (ATP): YSQ_04565.
  Pyruvate => Oxaloacetate. ATP + Pyruvate + HCO3- <=> ADP + Orthophosphate + Oxaloacetate (R00344, EC 6.4.1.1). Catalysed by pyruvate carboxylase subunit A: YSQ_03835; pyruvate carboxylase subunit B: YSQ_04560.

## Compounds on the reference map, across all species
Pyruvate; Acetyl-CoA; 2-Oxoglutarate; Oxaloacetate; Succinate; Thiamin diphosphate; Phosphoenolpyruvate; Succinyl-CoA; Fumarate; (S)-Malate; Citrate; Isocitrate; cis-Aconitate; 2-(alpha-Hydroxyethyl)thiamine diphosphate; Oxalosuccinate; 3-Carboxy-1-hydroxypropyl-ThPP; Enzyme N6-(lipoyl)lysine; Enzyme N6-(dihydrolipoyl)lysine; [Dihydrolipoyllysine-residue succinyltransferase] S-succinyldihydrolipoyllysine; [Dihydrolipoyllysine-residue acetyltransferase] S-acetyldihydrolipoyllysine

## Modules complete in this genome
  Citrate cycle, first carbon oxidation, oxaloacetate => 2-oxoglutarate (M00010)
  Gluconeogenesis, oxaloacetate => fructose-6P (M00003)
  Pyruvate oxidation, pyruvate => acetyl-CoA (M00307)

## Related pathways
  Glycolysis / Gluconeogenesis; Fatty acid biosynthesis; Oxidative phosphorylation; Arginine biosynthesis; Alanine, aspartate and glutamate metabolism; Valine, leucine and isoleucine degradation; Tyrosine metabolism; D-Amino acid metabolism; Glyoxylate and dicarboxylate metabolism
